Glycerophospholipid metabolism in Natronomonas moolapensis 8.8.11

Class: Membrane lipid metabolism. Proteins placed by automatic annotation (unreviewed entries).

Member: geranylgeranylglycerol-phosphate geranylgeranyltransferase (EC 2.5.1.42). Genes: ubiA2 (Nmlp_2958, M1XS14)
  sn-3-O-(geranylgeranyl)glycerol 1-phosphate + (2E,6E,10E)-geranylgeranyl diphosphate = 2,3-bis-O-(geranylgeranyl)-sn-glycerol 1-phosphate + diphosphate [RHEA:18109]
Member: sn-glycerol-1-phosphate dehydrogenase (EC 1.1.1.261). Genes: gldA (Nmlp_3111, M1XSE7)
  sn-glycerol 1-phosphate + NAD(+) = dihydroxyacetone phosphate + NADH + H(+) [RHEA:21412]
  sn-glycerol 1-phosphate + NADP(+) = dihydroxyacetone phosphate + NADPH + H(+) [RHEA:21416]
Member: phosphoglycerol geranylgeranyltransferase (EC 2.5.1.41). Genes: pcrB (Nmlp_2072, M1XQ94)
  sn-glycerol 1-phosphate + (2E,6E,10E)-geranylgeranyl diphosphate = sn-3-O-(geranylgeranyl)glycerol 1-phosphate + diphosphate [RHEA:23404]
Member: CDP-2,3-bis-(O-geranylgeranyl)-sn-glycerol synthase (EC 2.7.7.67). Genes: carS (Nmlp_1221, M1XNF3)
  2,3-bis-O-(geranylgeranyl)-sn-glycerol 1-phosphate + CTP + H(+) = CDP-2,3-bis-O-(geranylgeranyl)-sn-glycerol + diphosphate [RHEA:25690]
